DUMP biosynthesis in Chryseobacterium koreense CCUG 49689

Class: Pyrimidine metabolism. Proteins placed by automatic annotation (unreviewed entries).

Sub-pathway: dUMP from dCTP (dUTP route)
Step 2 of 2: dUTP diphosphatase (EC 3.6.1.23). Genes: dut (ACM44_07565, A0A0J7LQC6)
  dUTP + H2O = dUMP + diphosphate + H(+) [RHEA:10248]
